Polyunsaturated fatty acid biosynthesis in Tupaia belangeri chinensis

Class: Lipid metabolism. Proteins placed by automatic annotation (unreviewed entries).

Member: very-long-chain 3-oxoacyl-CoA synthase (EC 2.3.1.199). Genes: ELOVL3 (TREES_T100016505, L8Y5W1), ELOVL2 (TREES_T100000130, L9LA09)
  a very-long-chain acyl-CoA + malonyl-CoA + H(+) = a very-long-chain 3-oxoacyl-CoA + CO2 + CoA [RHEA:32727]
Member: acyl-CoA (8-3)-desaturase (EC 1.14.19.44). Genes: TREES_T100002299 (L8Y7C7)
  (8Z,11Z,14Z,17Z)-eicosatetraenoyl-CoA + 2 Fe(II)-[cytochrome b5] + O2 + 2 H(+) = (5Z,8Z,11Z,14Z,17Z)-eicosapentaenoyl-CoA + 2 Fe(III)-[cytochrome b5] + 2 H2O [RHEA:46420]
  (8Z,11Z,14Z)-eicosatrienoyl-CoA + 2 Fe(II)-[cytochrome b5] + O2 + 2 H(+) = (5Z,8Z,11Z,14Z)-eicosatetraenoyl-CoA + 2 Fe(III)-[cytochrome b5] + 2 H2O [RHEA:46424]
  (11E)-octadecenoyl-CoA + 2 Fe(II)-[cytochrome b5] + O2 + 2 H(+) = (5Z,11E)-octadecadienoyl-CoA + 2 Fe(III)-[cytochrome b5] + 2 H2O [RHEA:46060]
Member: acyl-CoA 6-desaturase (EC 1.14.19.3). Genes: TREES_T100002325 (L8Y1X2)
  (9Z,12Z)-octadecadienoyl-CoA + 2 Fe(II)-[cytochrome b5] + O2 + 2 H(+) = (6Z,9Z,12Z)-octadecatrienoyl-CoA + 2 Fe(III)-[cytochrome b5] + 2 H2O [RHEA:47140]
  (9Z,12Z,15Z)-octadecatrienoyl-CoA + 2 Fe(II)-[cytochrome b5] + O2 + 2 H(+) = (6Z,9Z,12Z,15Z)-octadecatetraenoyl-CoA + 2 Fe(III)-[cytochrome b5] + 2 H2O [RHEA:47144]
  (9Z,12Z,15Z,18Z,21Z)-tetracosapentaenoyl-CoA + 2 Fe(II)-[cytochrome b5] + O2 + 2 H(+) = (6Z,9Z,12Z,15Z,18Z,21Z)-tetracosahexaenoyl-CoA + 2 Fe(III)-[cytochrome b5] + 2 H2O [RHEA:36999]
  (11Z,14Z,17Z)-eicosatrienoyl-CoA + 2 Fe(II)-[cytochrome b5] + O2 + 2 H(+) = (8Z,11Z,14Z,17Z)-eicosatetraenoyl-CoA + 2 Fe(III)-[cytochrome b5] + 2 H2O [RHEA:39571]
  (11Z,14Z)-eicosadienoyl-CoA + 2 Fe(II)-[cytochrome b5] + O2 + 2 H(+) = (8Z,11Z,14Z)-eicosatrienoyl-CoA + 2 Fe(III)-[cytochrome b5] + 2 H2O [RHEA:39567]
  (11E)-octadecenoyl-CoA + 2 Fe(II)-[cytochrome b5] + O2 + 2 H(+) = (6Z,11E)-octadecadienoyl-CoA + 2 Fe(III)-[cytochrome b5] + 2 H2O [RHEA:46064]
Other members. Genes: TREES_T100002298 (L8Y1M9), TREES_T100012494 (L9J944)
